EMBL GEMs Halomonas huangheensis BJGMM B45: Lipids
Organism: Halomonas huangheensis BJGMM B45
5 reactions and 1 gene.
The model file names no subsystems; reactions are grouped by the subsystem or pathway that their identifiers have in BiGG, VMH, KEGG or MetaCyc, so a group may be only a fragment of its pathway.

1. Acetyl CoA C acyltransferase  decanoyl CoA, EC 2.3.1.16
   Acetyl-CoA + Decanoyl CoA <=> 3-Oxododecanoyl-CoA + CoA  (cytosol)

2. Acetyl CoA C acyltransferase  dodecanoyl CoA
   Acetyl-CoA + Dodecanoyl CoA n C120CoA <=> 3-Oxotetradecanoyl-CoA + CoA  (cytosol)

3. Acyl CoA dehydrogenase  2 methylbutnoyl CoA, EC 1.3.99.2
   O2 + 2 2-Methylbutanoyl-CoA => 2 H2O + 2 Trans-2-Methylbut-2-enoyl-CoA  (cytosol)
   Genes: WP_021817313.1

4. Acyl CoA dehydrogenase  decanoyl CoA, EC 1.1.1, 1.3.99.3
   NAD+ + Decanoyl CoA <=> Trans-Dec-2-enoyl-CoA + H+ + NADH  (cytosol)
   Genes: WP_021817313.1

5. Acyl CoA dehydrogenase  dodecanoyl CoA
   NAD+ + Dodecanoyl CoA n C120CoA <=> H+ + NADH + Trans Dodec 2 enoyl CoA  (cytosol)
   Genes: WP_021817313.1